Organism: Mus musculus
Source: Rat Genome Database disease ontology annotations
Evidence codes: ISO sequence orthology

Genes annotated directly (1):
- Bcl11a (BCL11 transcription factor A): ISO from OMIM; ISO from ClinVar PMID:22542183

Disease: INTELLECTUAL DEVELOPMENTAL DISORDER WITH PERSISTENCE OF FETAL HEMOGLOBIN
This is a disease characterized by delayed psychomotor development, intellectual disability, variable dysmorphic features, including microcephaly, downslanting palpebral fissures, strabismus, and external ear abnormalities, and asymptomatic persistence of fetal hemoglobin.
Identifier: DOID:9006994
Synonyms: BCL11A-related condition; BCL11A-RELATED INTELLECTUAL DISABILITY; Dias-Logan syndrome; INTELLECTUAL DEVELOPMENTAL DISORDER WITH HEREDITARY PERSISTENCE OF FETAL HEMOGLOBIN
Parent terms: is a delta beta-thalassemia; is a intellectual disability; is a Psychomotor Disorders
